Organism: Mus musculus (translated from human by orthology)
Modification: phosphorylation
Evidence: text mining, prediction, high-throughput screens or automatic expansion of pathway diagrams; not curated as such by hand; the effect may be indirect

Proteins and sites reported downstream:
- Stat3: Tyr704 [REACH, Sparser; PMID 29900929]; Tyr705 [REACH, Sparser; PMID 29900929]

Upstream protein: Wfdc1
Protein name: WAP four-disulfide core domain protein 1